Carbohydrate-active enzymes of one genome, by CAZy family (locus or protein name [GenBank protein]).
Glycoside Hydrolases (GH) in 40 proteins; GlycosylTransferases (GT) in 35 proteins; Polysaccharide Lyases (PL) in 7 proteins; Carbohydrate Esterases (CE) in 5 proteins; Auxiliary Activitys (AA) in 1 proteins; Carbohydrate-Binding Modules (CBM) in 9 proteins

GH1
  GCK70_13605 [QFR77395.1]
GH2
  GCK70_08190 [QFR76419.1]
GH3
  GCK70_07995 (NagZ) [QFR76384.1]
  GCK70_04755 [QFR75805.1]
  GCK70_16025 [QFR77830.1]
GH4
  GCK70_20225 [QFR78557.1]
GH5
  GCK70_16935 [QFR77983.1]
GH8
  GCK70_19395 (fragment) [QFR78414.1]
  GCK70_19390 (BcsZ) (fragment) [QFR78413.1]
GH13
  GCK70_00105 [QFR74988.1]
  GCK70_18505 (TreC) [QFR78255.1]
GH23
  GCK70_05670 (MltF) [QFR75962.1]
  GCK70_17160 (MltC) [QFR78021.1]
  GCK70_08595 [QFR76497.1]
  GCK70_17900 (SltY) [QFR78150.1]
GH23+CBM50+CBM50
  GCK70_14645 (MltD) [QFR77580.1]
GH24
  GCK70_22565 [QFR79200.1]
  GCK70_10315 [QFR76805.1]
GH31
  GCK70_15370 [QFR77710.1]
GH36
  GCK70_11925 [QFR77088.1]
GH42
  GCK70_15390 [QFR77714.1]
GH53
  GCK70_15395 [QFR77715.1]
GH73
  GCK70_11485 (FlgJ) [QFR77010.1]
GH77
  GCK70_20425 (MalQ) [QFR78595.1]
GH94
  GCK70_15995 [QFR77825.1]
GH102
  GCK70_14960 (MltA) [QFR77634.1]
GH103
  GCK70_06780 (MltB) [QFR76159.1]
  GCK70_10395 [QFR76820.1]
GH105
  GCK70_15325 [QFR77701.1]
GH130
  GCK70_07705 [QFR76329.1]
GH154
  GCK70_15340 [QFR77704.1]
GH192
  GCK70_15985 [QFR77823.1]
GHnc
  GCK70_17065 [QFR78007.1]
  GCK70_12470 [QFR77190.1]
  GCK70_17095 [QFR78012.1]
  GCK70_12455 [QFR77187.1]
  GCK70_07940 (MltG) [QFR76374.1]
GT1
  GCK70_10900 [QFR76911.1]
GT2
  GCK70_08685 (ArnC) [QFR76514.1]
  GCK70_20135 [QFR78539.1]
  GCK70_20780 [QFR78656.1]
  GCK70_04505 [QFR75759.1]
  GCK70_10910 [QFR76913.1]
  GCK70_04465 [QFR75753.1]
GT4
  GCK70_04475 [QFR75755.1]
  GCK70_04485 [QFR75756.1]
GT5
  GCK70_19090 (GlgA) [QFR78941.1]
GT9
  GCK70_20765 (RfaF) [QFR78653.1]
  GCK70_20770 (RfaC) [QFR78654.1]
  GCK70_18075 (RfaQ) [QFR78929.1]
  GCK70_20140 [QFR78540.1]
GT19
  GCK70_14785 (LpxB) [QFR77599.1]
GT25
  GCK70_12960 [QFR77278.1]
GT26
  GCK70_00685 (RffM) [QFR75086.1]
GT28
  GCK70_17380 (MurG) [QFR78059.1]
GT30
  GCK70_20775 [QFR78655.1]
GT35
  GCK70_20430 (MalP) (fragment) [QFR78953.1]
  GCK70_19085 [QFR78357.1]
  GCK70_20435 (fragment) [QFR78596.1]
GT41
  GCK70_03790 [QFR75626.1]
GT51
  GCK70_02975 (MrcB) [QFR75484.1]
  GCK70_18280 (MtgA) [QFR78212.1]
  GCK70_04830 (PbpC) [QFR78790.1]
  GCK70_20335 (MrcA) [QFR78577.1]
GT56
  GCK70_00675 [QFR75084.1]
GT60
  GCK70_06805 [QFR76164.1]
GT83
  GCK70_08700 (ArnT) [QFR76517.1]
GT108
  GCK70_07710 [QFR76330.1]
GT119
  GCK70_17385 (FtsW) [QFR78060.1]
  GCK70_04990 (MrdB) [QFR75845.1]
GT120
  GCK70_00680 (WzyE) [QFR75085.1]
GT121
  GCK70_18070 [QFR78178.1]
PL2
  GCK70_08530 [QFR76484.1]
  GCK70_19375 [QFR78410.1]
PL8
  GCK70_15255 [QFR77687.1]
PL17
  GCK70_02560 [QFR75408.1]
PL22
  GCK70_08480 [QFR76474.1]
PL38
  GCK70_02590 [QFR75414.1]
  GCK70_02565 [QFR75409.1]
CE4
  GCK70_14610 (fragment) [QFR77575.1]
CE8
  GCK70_18035 [QFR78171.1]
CE9
  GCK70_15315 (NagA) [QFR77699.1]
  GCK70_05135 (NagA) [QFR75867.1]
CE11
  GCK70_17350 (LpxC) [QFR78913.1]
AA10
  GCK70_03885 [QFR75645.1]
CBM12
  GCK70_01790 [QFR75270.1]
CBM32
  GCK70_19370 [QFR78409.1]
CBM34+GH13
  GCK70_04000 (MalZ) [QFR75667.1]
CBM48+GH13
  GCK70_19100 (GlgX) [QFR78358.1]
  GCK70_19105 (GlgB) [QFR78359.1]
CBM50
  GCK70_03175 (NlpD) [QFR75522.1]
  GCK70_10500 (MepM) [QFR76839.1]
CBM50+CBM50
  GCK70_02120 (AmiB) [QFR75324.1]

Together, these records describe Yersinia pestis SCPM-O-DNA-18 (I-3113).